A KEGG organism pathway
Organism: Sporomusa ovata (Prokaryotes > Bacteria > other Bacillota > Sporomusa)
Projected from a reference pathway through KEGG orthologs, so not all of it need apply to this organism.
Only part of this genome's gene assignments is listed here.

## Reaction sequence 1 (genes listed for only part of it)
Step 1: UDP-N-acetyl-alpha-D-glucosamine => UDP-3-O-(3-hydroxytetradecanoyl)-N-acetylglucosamine. (3R)-3-Hydroxytetradecanoyl-[acyl-carrier protein] + UDP-N-acetyl-alpha-D-glucosamine <=> Acyl-carrier protein + UDP-3-O-(3-hydroxytetradecanoyl)-N-acetylglucosamine (R04567, EC 2.3.1.129). Catalysed by UDP-N-acetylglucosamine acyltransferase: lpxA_1 (SOV_15140), lpxA_2 (SOV_41110).
Step 2: UDP-3-O-(3-hydroxytetradecanoyl)-N-acetylglucosamine => UDP-3-O-(3-hydroxytetradecanoyl)-D-glucosamine. UDP-3-O-(3-hydroxytetradecanoyl)-N-acetylglucosamine + H2O <=> UDP-3-O-(3-hydroxytetradecanoyl)-D-glucosamine + Acetate (R04587, EC 3.5.1.108). Catalysed by UDP-3-O-[3-hydroxymyristoyl] N-acetylglucosamine deacetylase: lpxC (SOV_41130).
Step 3: UDP-3-O-(3-hydroxytetradecanoyl)-D-glucosamine => UDP-2,3-bis(3-hydroxytetradecanoyl)glucosamine. UDP-3-O-(3-hydroxytetradecanoyl)-D-glucosamine + (3R)-3-Hydroxytetradecanoyl-[acyl-carrier protein] <=> UDP-2,3-bis(3-hydroxytetradecanoyl)glucosamine + Acyl-carrier protein (R04550, EC 2.3.1.191). Catalysed by UDP-3-O-[3-hydroxymyristoyl] glucosamine N-acyltransferase: lpxD (SOV_41180).
Step 4: UDP-2,3-bis(3-hydroxytetradecanoyl)glucosamine => Lipid X. UDP-2,3-bis(3-hydroxytetradecanoyl)glucosamine + H2O <=> UMP + Lipid X (R04549, EC 3.6.1.54). Catalysed by UDP-2,3-diacylglucosamine hydrolase: SOV_41100.
Step 5: UDP-2,3-bis(3-hydroxytetradecanoyl)glucosamine + Lipid X => Lipid A disaccharide. UDP-2,3-bis(3-hydroxytetradecanoyl)glucosamine + Lipid X <=> UDP + Lipid A disaccharide (R04606, EC 2.4.1.182). Catalysed by lipid-A-disaccharide synthase: lpxB (SOV_41090).
Step 6: Lipid A disaccharide => 2,3,2'3'-Tetrakis(3-hydroxytetradecanoyl)-D-glucosaminyl-1,6-beta-D-glucosamine 1,4'-bisphosphate. ATP + Lipid A disaccharide <=> ADP + 2,3,2'3'-Tetrakis(3-hydroxytetradecanoyl)-D-glucosaminyl-1,6-beta-D-glucosamine 1,4'-bisphosphate (R04657, EC 2.7.1.130). Catalysed by tetraacyldisaccharide 4'-kinase: lpxK (SOV_41060).
Step 7: 2,3,2'3'-Tetrakis(3-hydroxytetradecanoyl)-D-glucosaminyl-1,6-beta-D-glucosamine 1,4'-bisphosphate => 3-Deoxy-D-manno-octulosonyl-lipid IV(A). 2,3,2'3'-Tetrakis(3-hydroxytetradecanoyl)-D-glucosaminyl-1,6-beta-D-glucosamine 1,4'-bisphosphate + CMP-3-deoxy-D-manno-octulosonate <=> 3-Deoxy-D-manno-octulosonyl-lipid IV(A) + CMP (R04658, EC 2.4.99.12). Catalysed by 3-deoxy-D-manno-octulosonic-acid transferase: waaA (SOV_41070).
Step 8: 3-Deoxy-D-manno-octulosonyl-lipid IV(A) => KDO2-lipid IVA. 3-Deoxy-D-manno-octulosonyl-lipid IV(A) + CMP-3-deoxy-D-manno-octulosonate <=> KDO2-lipid IVA + CMP (R05074, EC 2.4.99.13). Catalysed by 3-deoxy-D-manno-octulosonic-acid transferase: waaA.
Step 9: KDO2-lipid IVA => Lauroyl-KDO2-lipid IV(A). Dodecanoyl-[acyl-carrier protein] + KDO2-lipid IVA <=> Lauroyl-KDO2-lipid IV(A) + Acyl-carrier protein (R05146, EC 2.3.1.241). Catalysed by Kdo2-lipid IVA lauroyltransferase/acyltransferase: SOV_41010, htrB (SOV_41160).
Step 10: Lauroyl-KDO2-lipid IV(A) => KDO2-lipid A. Reaction R05075.

## Further reactions
  Octadecanoyl-[acyl-carrier protein] + H. pylori KDO2-lipid IVA <=> Stearoyl-KDO2-lipid IVA + Acyl-carrier protein (R12193, EC 2.3.1.-). Catalysed by Kdo2-lipid IVA lauroyltransferase/acyltransferase: SOV_41010, htrB.
  3-Deoxy-D-manno-octulosonyl-lipid IV(A) + CMP-3-deoxy-D-manno-octulosonate <=> Di[3-deoxy-D-manno-octulosonyl]-lipid IV(A) + CMP (R06285, EC 2.4.99.13). Catalysed by 3-deoxy-D-manno-octulosonic-acid transferase: waaA.

## Other genes on the map
  rfaQ_1 (SOV_13520): (GenBank) Lipopolysaccharide core heptosyltransferase RfaQ [K02841; EC 2.4.99.23]
  rfaQ_2 (SOV_40860): (GenBank) Lipopolysaccharide core heptosyltransferase RfaQ [K02841; EC 2.4.99.23]

Name of this pathway: Lipopolysaccharide biosynthesis - Sporomusa ovata
KEGG pathway sova00540
Class: Metabolism > Glycan biosynthesis and metabolism
